Organism: Gracilibacillus salitolerans. Proteins placed by automatic annotation (unreviewed entries).

Sub-pathway: betaine aldehyde from choline (cytochrome c reductase route)
Step 1 of 1: choline dehydrogenase (EC 1.1.99.1). Genes: betA (GI584_04235, A0A5Q2TET1)
  choline + A = betaine aldehyde + AH2 [RHEA:17433]

Pathway: betaine biosynthesis via choline pathway (amine and polyamine biosynthesis) in Gracilibacillus salitolerans.
